L-arginine degradation via ADI pathway in Caldisalinibacter kiritimatiensis

Class: Amino-acid degradation. Proteins placed by automatic annotation (unreviewed entries).

Sub-pathway: carbamoyl phosphate from L-arginine
Step 1 of 2: arginine deiminase (EC 3.5.3.6). Genes: arcA (L21TH_1238, R1AVM2), arcA (L21TH_0569, R1AVY8)
  L-arginine + H2O = L-citrulline + NH4(+) [RHEA:19597]
